Purine salvage in Halanaeroarchaeum sulfurireducens HSR2

Genome GCF_001011115.1 (Euryarchaeota); 2 of 5 orthologous groups present.

- Apt, Adenine/guanine phosphoribosyltransferases (COG0503; EC 2.4.2.7): HLASF_RS01100 (WP_050047580.1, 237 aa), HLASF_RS03970 (WP_050048089.1, 188 aa)
  AMP + diphosphate = 5-phospho-alpha-D-ribose 1-diphosphate + adenine
- Hpt1, Hypoxanthine phosphoribosyltransferase (COG2236; EC  2.4.2.8;EC 2.4.2.22): HLASF_RS03145 (WP_050047937.1, 231 aa)
  IMP + diphosphate = hypoxanthine + 5-phospho-alpha-D-ribose 1-diphosphate; XMP + diphosphate = xanthine + 5-phospho-alpha-D-ribose 1-diphosphate
Not found in this genome: DeoD (COG0813), XapA (COG0005), HptA (COG0634)
